# Fatty acid biosynthesis - Rippkaea orientalis PCC 8801
KEGG pathway cyp00061
Organism: Rippkaea orientalis PCC 8801 (Prokaryotes > Bacteria > Cyanobacteriota > Rippkaea)
The steps and any description are KEGG's general ones. This genome's genes are matched to them by orthology.
Class: Metabolism > Lipid metabolism

[Fatty acid biosynthesis, elongation (module M00083, complete in this genome)]
(1) Acetyl-[acyl-carrier protein] + Malonyl-[acyl-carrier protein] => Acetoacetyl-[acp]. Acetyl-[acyl-carrier protein] + Malonyl-[acyl-carrier protein] <=> Acetoacetyl-[acp] + CO2 + Acyl-carrier protein (R04355, EC 2.3.1.179). Catalysed by 3-oxoacyl-[acyl-carrier-protein] synthase II: PCC8801_1179, PCC8801_3248.
(2) Acetoacetyl-[acp] <=> (3R)-3-Hydroxybutanoyl-[acyl-carrier protein]. (3R)-3-Hydroxybutanoyl-[acyl-carrier protein] + NADP+ <=> Acetoacetyl-[acp] + NADPH + H+ (R04533, EC 1.1.1.100). Catalysed by 3-oxoacyl-[acyl-carrier protein] reductase: PCC8801_1617, PCC8801_4265.
(3) (3R)-3-Hydroxybutanoyl-[acyl-carrier protein] <=> But-2-enoyl-[acyl-carrier protein]. (3R)-3-Hydroxybutanoyl-[acyl-carrier protein] <=> But-2-enoyl-[acyl-carrier protein] + H2O (R04428, EC 4.2.1.59). Catalysed by 3-hydroxyacyl-[acyl-carrier-protein] dehydratase: PCC8801_1948.
(4) But-2-enoyl-[acyl-carrier protein] <=> Butyryl-[acp]. Butyryl-[acp] + NAD+ <=> But-2-enoyl-[acyl-carrier protein] + NADH + H+ (R04429, EC 1.3.1.9). Catalysed by enoyl-[acyl-carrier protein] reductase I: PCC8801_2057. Alternatively: Butyryl-[acp] + NADP+ <=> But-2-enoyl-[acyl-carrier protein] + NADPH + H+ (R04430, EC 1.3.1.10). Catalysed by enoyl-[acyl-carrier protein] reductase I: PCC8801_2057.
(5) Butyryl-[acp] + Malonyl-[acyl-carrier protein] => 3-Oxohexanoyl-[acp]. Butyryl-[acp] + Malonyl-[acyl-carrier protein] <=> 3-Oxohexanoyl-[acp] + CO2 + Acyl-carrier protein (R04952, EC 2.3.1.179). Catalysed by 3-oxoacyl-[acyl-carrier-protein] synthase II: PCC8801_1179, PCC8801_3248.
(6) 3-Oxohexanoyl-[acp] <=> (3R)-3-Hydroxyhexanoyl-[acyl-carrier protein]. (3R)-3-Hydroxyhexanoyl-[acyl-carrier protein] + NADP+ <=> 3-Oxohexanoyl-[acp] + NADPH + H+ (R04953, EC 1.1.1.100). Catalysed by 3-oxoacyl-[acyl-carrier protein] reductase: PCC8801_1617, PCC8801_4265.
(7) (3R)-3-Hydroxyhexanoyl-[acyl-carrier protein] <=> trans-Hex-2-enoyl-[acp]. (3R)-3-Hydroxyhexanoyl-[acyl-carrier protein] <=> trans-Hex-2-enoyl-[acp] + H2O (R04954, EC 4.2.1.59). Catalysed by 3-hydroxyacyl-[acyl-carrier-protein] dehydratase: PCC8801_1948.
(8) trans-Hex-2-enoyl-[acp] <=> Hexanoyl-[acp]. Hexanoyl-[acp] + NAD+ <=> trans-Hex-2-enoyl-[acp] + NADH + H+ (R04955, EC 1.3.1.9). Catalysed by enoyl-[acyl-carrier protein] reductase I: PCC8801_2057. Alternatively: Hexanoyl-[acp] + NADP+ <=> trans-Hex-2-enoyl-[acp] + NADPH + H+ (R04956, EC 1.3.1.10). Catalysed by enoyl-[acyl-carrier protein] reductase I: PCC8801_2057.
(9) Hexanoyl-[acp] + Malonyl-[acyl-carrier protein] => 3-Oxooctanoyl-[acp]. Hexanoyl-[acp] + Malonyl-[acyl-carrier protein] <=> 3-Oxooctanoyl-[acp] + CO2 + Acyl-carrier protein (R04957, EC 2.3.1.179). Catalysed by 3-oxoacyl-[acyl-carrier-protein] synthase II: PCC8801_1179, PCC8801_3248.
(10) 3-Oxooctanoyl-[acp] <=> (3R)-3-Hydroxyoctanoyl-[acyl-carrier protein]. (3R)-3-Hydroxyoctanoyl-[acyl-carrier protein] + NADP+ <=> 3-Oxooctanoyl-[acp] + NADPH + H+ (R04536, EC 1.1.1.100). Catalysed by 3-oxoacyl-[acyl-carrier protein] reductase: PCC8801_1617, PCC8801_4265.
(11) (3R)-3-Hydroxyoctanoyl-[acyl-carrier protein] <=> trans-Oct-2-enoyl-[acp]. (3R)-3-Hydroxyoctanoyl-[acyl-carrier protein] <=> trans-Oct-2-enoyl-[acp] + H2O (R04537, EC 4.2.1.59). Catalysed by 3-hydroxyacyl-[acyl-carrier-protein] dehydratase: PCC8801_1948.
(12) trans-Oct-2-enoyl-[acp] <=> Octanoyl-[acp]. Octanoyl-[acp] + NAD+ <=> trans-Oct-2-enoyl-[acp] + NADH + H+ (R04958, EC 1.3.1.9). Catalysed by enoyl-[acyl-carrier protein] reductase I: PCC8801_2057. Alternatively: Octanoyl-[acp] + NADP+ <=> trans-Oct-2-enoyl-[acp] + NADPH + H+ (R04959, EC 1.3.1.10). Catalysed by enoyl-[acyl-carrier protein] reductase I: PCC8801_2057.
(13) Octanoyl-[acp] + Malonyl-[acyl-carrier protein] => 3-Oxodecanoyl-[acp]. Octanoyl-[acp] + Malonyl-[acyl-carrier protein] <=> 3-Oxodecanoyl-[acp] + CO2 + Acyl-carrier protein (R04960, EC 2.3.1.179). Catalysed by 3-oxoacyl-[acyl-carrier-protein] synthase II: PCC8801_1179, PCC8801_3248.
(14) 3-Oxodecanoyl-[acp] <=> (3R)-3-Hydroxydecanoyl-[acyl-carrier protein]. (3R)-3-Hydroxydecanoyl-[acyl-carrier protein] + NADP+ <=> 3-Oxodecanoyl-[acp] + NADPH (R04534, EC 1.1.1.100). Catalysed by 3-oxoacyl-[acyl-carrier protein] reductase: PCC8801_1617, PCC8801_4265.
(15) (3R)-3-Hydroxydecanoyl-[acyl-carrier protein] <=> trans-Dec-2-enoyl-[acp]. (3R)-3-Hydroxydecanoyl-[acyl-carrier protein] <=> trans-Dec-2-enoyl-[acp] + H2O (R04535, EC 4.2.1.59). Catalysed by 3-hydroxyacyl-[acyl-carrier-protein] dehydratase: PCC8801_1948.
(16) trans-Dec-2-enoyl-[acp] <=> Decanoyl-[acp]. Decanoyl-[acp] + NAD+ <=> trans-Dec-2-enoyl-[acp] + NADH + H+ (R04961, EC 1.3.1.9). Catalysed by enoyl-[acyl-carrier protein] reductase I: PCC8801_2057. Alternatively: Decanoyl-[acp] + NADP+ <=> trans-Dec-2-enoyl-[acp] + NADPH + H+ (R04962, EC 1.3.1.10). Catalysed by enoyl-[acyl-carrier protein] reductase I: PCC8801_2057.
(17) Decanoyl-[acp] + Malonyl-[acyl-carrier protein] => 3-Oxododecanoyl-[acp]. Decanoyl-[acp] + Malonyl-[acyl-carrier protein] <=> 3-Oxododecanoyl-[acp] + CO2 + Acyl-carrier protein (R04963, EC 2.3.1.179). Catalysed by 3-oxoacyl-[acyl-carrier-protein] synthase II: PCC8801_1179, PCC8801_3248.
(18) 3-Oxododecanoyl-[acp] <=> (3R)-3-Hydroxydodecanoyl-[acyl-carrier protein]. (3R)-3-Hydroxydodecanoyl-[acyl-carrier protein] + NADP+ <=> 3-Oxododecanoyl-[acp] + NADPH + H+ (R04964, EC 1.1.1.100). Catalysed by 3-oxoacyl-[acyl-carrier protein] reductase: PCC8801_1617, PCC8801_4265.
(19) (3R)-3-Hydroxydodecanoyl-[acyl-carrier protein] <=> trans-Dodec-2-enoyl-[acp]. (3R)-3-Hydroxydodecanoyl-[acyl-carrier protein] <=> trans-Dodec-2-enoyl-[acp] + H2O (R04965, EC 4.2.1.59). Catalysed by 3-hydroxyacyl-[acyl-carrier-protein] dehydratase: PCC8801_1948.
(20) trans-Dodec-2-enoyl-[acp] <=> Dodecanoyl-[acyl-carrier protein]. Dodecanoyl-[acyl-carrier protein] + NAD+ <=> trans-Dodec-2-enoyl-[acp] + NADH + H+ (R04724, EC 1.3.1.9). Catalysed by enoyl-[acyl-carrier protein] reductase I: PCC8801_2057. Alternatively: Dodecanoyl-[acyl-carrier protein] + NADP+ <=> trans-Dodec-2-enoyl-[acp] + NADPH + H+ (R04725, EC 1.3.1.10). Catalysed by enoyl-[acyl-carrier protein] reductase I: PCC8801_2057.
(21) Dodecanoyl-[acyl-carrier protein] + Malonyl-[acyl-carrier protein] => 3-Oxotetradecanoyl-[acp]. Dodecanoyl-[acyl-carrier protein] + Malonyl-[acyl-carrier protein] <=> 3-Oxotetradecanoyl-[acp] + CO2 + Acyl-carrier protein (R04726, EC 2.3.1.179). Catalysed by 3-oxoacyl-[acyl-carrier-protein] synthase II: PCC8801_1179, PCC8801_3248.
(22) 3-Oxotetradecanoyl-[acp] <=> (3R)-3-Hydroxytetradecanoyl-[acyl-carrier protein]. (3R)-3-Hydroxytetradecanoyl-[acyl-carrier protein] + NADP+ <=> 3-Oxotetradecanoyl-[acp] + NADPH + H+ (R04566, EC 1.1.1.100). Catalysed by 3-oxoacyl-[acyl-carrier protein] reductase: PCC8801_1617, PCC8801_4265.
(23) (3R)-3-Hydroxytetradecanoyl-[acyl-carrier protein] <=> trans-Tetradec-2-enoyl-[acp]. (3R)-3-Hydroxytetradecanoyl-[acyl-carrier protein] <=> trans-Tetradec-2-enoyl-[acp] + H2O (R04568, EC 4.2.1.59). Catalysed by 3-hydroxyacyl-[acyl-carrier-protein] dehydratase: PCC8801_1948.
(24) trans-Tetradec-2-enoyl-[acp] <=> Tetradecanoyl-[acp]. Tetradecanoyl-[acp] + NAD+ <=> trans-Tetradec-2-enoyl-[acp] + NADH + H+ (R04966, EC 1.3.1.9). Catalysed by enoyl-[acyl-carrier protein] reductase I: PCC8801_2057. Alternatively: Tetradecanoyl-[acp] + NADP+ <=> trans-Tetradec-2-enoyl-[acp] + NADPH + H+ (R04967, EC 1.3.1.10). Catalysed by enoyl-[acyl-carrier protein] reductase I: PCC8801_2057.
(25) Tetradecanoyl-[acp] + Malonyl-[acyl-carrier protein] => 3-Oxohexadecanoyl-[acp]. Tetradecanoyl-[acp] + Malonyl-[acyl-carrier protein] <=> 3-Oxohexadecanoyl-[acp] + CO2 + Acyl-carrier protein (R04968, EC 2.3.1.179). Catalysed by 3-oxoacyl-[acyl-carrier-protein] synthase II: PCC8801_1179, PCC8801_3248.
(26) 3-Oxohexadecanoyl-[acp] <=> (3R)-3-Hydroxypalmitoyl-[acyl-carrier protein]. (3R)-3-Hydroxypalmitoyl-[acyl-carrier protein] + NADP+ <=> 3-Oxohexadecanoyl-[acp] + NADPH + H+ (R04543, EC 1.1.1.100). Catalysed by 3-oxoacyl-[acyl-carrier protein] reductase: PCC8801_1617, PCC8801_4265.
(27) (3R)-3-Hydroxypalmitoyl-[acyl-carrier protein] <=> trans-Hexadec-2-enoyl-[acp]. (3R)-3-Hydroxypalmitoyl-[acyl-carrier protein] <=> trans-Hexadec-2-enoyl-[acp] + H2O (R04544, EC 4.2.1.59). Catalysed by 3-hydroxyacyl-[acyl-carrier-protein] dehydratase: PCC8801_1948.
(28) trans-Hexadec-2-enoyl-[acp] <=> Hexadecanoyl-[acp]. Hexadecanoyl-[acp] + NAD+ <=> trans-Hexadec-2-enoyl-[acp] + NADH + H+ (R04969, EC 1.3.1.9). Catalysed by enoyl-[acyl-carrier protein] reductase I: PCC8801_2057. Alternatively: Hexadecanoyl-[acp] + NADP+ <=> trans-Hexadec-2-enoyl-[acp] + NADPH + H+ (R04970, EC 1.3.1.10). Catalysed by enoyl-[acyl-carrier protein] reductase I: PCC8801_2057.

[Fatty acid biosynthesis, initiation (module M00082, complete in this genome)]
(1) Acetyl-CoA <=> Malonyl-CoA. ATP + Acetyl-CoA + HCO3- <=> ADP + Orthophosphate + Malonyl-CoA (R00742, EC 6.4.1.2). Catalysed by acetyl-CoA carboxylase, biotin carboxylase subunit: PCC8801_1426; acetyl-CoA carboxylase carboxyl transferase subunit alpha: PCC8801_0910; acetyl-CoA carboxylase carboxyl transferase subunit beta: PCC8801_0202; acetyl-CoA carboxylase biotin carboxyl carrier protein: PCC8801_0548.
(2) Malonyl-CoA => Malonyl-[acyl-carrier protein]. Malonyl-CoA + Acyl-carrier protein <=> CoA + Malonyl-[acyl-carrier protein] (R01626, EC 2.3.1.39). Catalysed by [acyl-carrier-protein] S-malonyltransferase: PCC8801_1804.
(3) From the substrate of step 1: Acetyl-CoA => Acetyl-[acyl-carrier protein]. Reaction R01624. No gene is listed for this step.
(4) Acetyl-[acyl-carrier protein] + Malonyl-[acyl-carrier protein] => Acetoacetyl-[acp]. Reaction R04355 (PCC8801_1179, PCC8801_3248), as in step 1 of module M00083.
* Alternative to steps 3-4: Acetyl-CoA + Malonyl-[acyl-carrier protein] => Acetoacetyl-[acp]. Acetyl-CoA + Malonyl-[acyl-carrier protein] <=> Acetoacetyl-[acp] + CoA + CO2 (R10707, EC 2.3.1.180). Catalysed by 3-oxoacyl-[acyl-carrier-protein] synthase III: PCC8801_1805.

[Further reactions]
* Hexadecanoic acid => Palmitoyl-CoA. ATP + Hexadecanoic acid + CoA <=> AMP + Palmitoyl-CoA + Diphosphate (R01280, EC 6.2.1.3). Catalysed by long-chain-fatty-acid---CoA ligase: PCC8801_0332.
* Acyl-[acyl-carrier protein] + Malonyl-[acyl-carrier protein] => 3-Oxoacyl-[acyl-carrier protein]. Acyl-[acyl-carrier protein] + Malonyl-[acyl-carrier protein] <=> 3-Oxoacyl-[acyl-carrier protein] + CO2 + Acyl-carrier protein (R02768, EC 2.3.1.179). Catalysed by 3-oxoacyl-[acyl-carrier-protein] synthase II: PCC8801_1179, PCC8801_3248.
* 3-Oxoacyl-[acyl-carrier protein] <=> (3R)-3-Hydroxyacyl-[acyl-carrier protein]. (3R)-3-Hydroxyacyl-[acyl-carrier protein] + NADP+ <=> 3-Oxoacyl-[acyl-carrier protein] + NADPH + H+ (R02767, EC 1.1.1.100). Catalysed by 3-oxoacyl-[acyl-carrier protein] reductase: PCC8801_1617, PCC8801_4265.
* (3R)-3-Hydroxyacyl-[acyl-carrier protein] <=> trans-2,3-Dehydroacyl-[acyl-carrier protein]. (3R)-3-Hydroxyacyl-[acyl-carrier protein] <=> trans-2,3-Dehydroacyl-[acyl-carrier protein] + H2O (R10208, EC 4.2.1.59). Catalysed by 3-hydroxyacyl-[acyl-carrier-protein] dehydratase: PCC8801_1948.
* trans-2,3-Dehydroacyl-[acyl-carrier protein] <=> Acyl-[acyl-carrier protein]. Acyl-[acyl-carrier protein] + NAD+ <=> trans-2,3-Dehydroacyl-[acyl-carrier protein] + NADH + H+ (R01403, EC 1.3.1.9). Catalysed by enoyl-[acyl-carrier protein] reductase I: PCC8801_2057.
* trans-2,3-Dehydroacyl-[acyl-carrier protein] <=> Acyl-[acyl-carrier protein]. Acyl-[acyl-carrier protein] + NADP+ <=> trans-2,3-Dehydroacyl-[acyl-carrier protein] + NADPH + H+ (R01404, EC 1.3.1.10). Catalysed by enoyl-[acyl-carrier protein] reductase I: PCC8801_2057.
* Hexadecanoyl-[acp] + Malonyl-[acyl-carrier protein] => 3-Oxostearoyl-[acp]. Hexadecanoyl-[acp] + Malonyl-[acyl-carrier protein] <=> 3-Oxostearoyl-[acp] + Acyl-carrier protein + CO2 (R07762, EC 2.3.1.179). Catalysed by 3-oxoacyl-[acyl-carrier-protein] synthase II: PCC8801_1179, PCC8801_3248.
* 3-Oxostearoyl-[acp] <=> (3R)-3-Hydroxyoctadecanoyl-[acyl-carrier protein]. 3-Oxostearoyl-[acp] + NADPH + H+ <=> (3R)-3-Hydroxyoctadecanoyl-[acyl-carrier protein] + NADP+ (R07763, EC 1.1.1.100). Catalysed by 3-oxoacyl-[acyl-carrier protein] reductase: PCC8801_1617, PCC8801_4265.
* (3R)-3-Hydroxyoctadecanoyl-[acyl-carrier protein] <=> (2E)-Octadecenoyl-[acp]. (3R)-3-Hydroxyoctadecanoyl-[acyl-carrier protein] <=> (2E)-Octadecenoyl-[acp] + H2O (R07764, EC 2.3.1.-, 4.2.1.-). Catalysed by 3-hydroxyacyl-[acyl-carrier-protein] dehydratase: PCC8801_1948.
* (2E)-Octadecenoyl-[acp] <=> Octadecanoyl-[acyl-carrier protein]. (2E)-Octadecenoyl-[acp] + NADH + H+ <=> Octadecanoyl-[acyl-carrier protein] + NAD+ (R07765, EC 1.3.1.9). Catalysed by enoyl-[acyl-carrier protein] reductase I: PCC8801_2057.
* Long-chain fatty acid => Long-chain acyl-CoA. ATP + Long-chain fatty acid + CoA <=> AMP + Diphosphate + Long-chain acyl-CoA (R00390, EC 6.2.1.3). Catalysed by long-chain-fatty-acid---CoA ligase: PCC8801_0332.
* Malonate => Malonyl-CoA. ATP + Malonate + CoA <=> AMP + Diphosphate + Malonyl-CoA (R12300, EC 6.2.1.76, 6.2.1.-). Catalysed by malonyl-CoA/methylmalonyl-CoA synthetase: PCC8801_2136.

[Other genes on the map]
* PCC8801_3247: acyl carrier protein [K02078]

[Modules complete in this genome]
* beta-Oxidation, acyl-CoA synthesis (M00086)
* Fatty acid biosynthesis, initiation (M00082)
* Fatty acid biosynthesis, elongation (M00083)
